Lipid metabolism > glycerolipid biosynthesis > phosphatidate > plastidial phosphatidate biosynthesis
Cucumis sativus L., MapMan bin assignment (PLAZA 5.0)

Identifier: 5.2.1.1
Parent bin: Lipid metabolism > glycerolipid biosynthesis > phosphatidate
Child terms with annotated genes: Lipid metabolism > glycerolipid biosynthesis > phosphatidate > plastidial phosphatidate biosynthesis > dihydroxyacetone phosphate reductase (SFD1) (1); Lipid metabolism > glycerolipid biosynthesis > phosphatidate > plastidial phosphatidate biosynthesis > glycerol-3-phosphate acyltransferase (ATS1) (1); Lipid metabolism > glycerolipid biosynthesis > phosphatidate > plastidial phosphatidate biosynthesis > lysophosphatidate acyltransferase (ATS2) (2)

Lipid metabolism > glycerolipid biosynthesis > phosphatidate > plastidial phosphatidate biosynthesis > dihydroxyacetone phosphate reductase (SFD1) (1):
- CsaV3_5G011040

Lipid metabolism > glycerolipid biosynthesis > phosphatidate > plastidial phosphatidate biosynthesis > glycerol-3-phosphate acyltransferase (ATS1) (1):
- CsaV3_3G048840

Lipid metabolism > glycerolipid biosynthesis > phosphatidate > plastidial phosphatidate biosynthesis > lysophosphatidate acyltransferase (ATS2) (2):
- CsaV3_2G008470
- CsaV3_4G030910
